S-adenosyl-L-methionine biosynthesis in Desulfovibrio porci

Class: Amino-acid biosynthesis. Proteins placed by automatic annotation (unreviewed entries).

Sub-pathway: S-adenosyl-L-methionine from L-methionine
Step 1 of 1: methionine adenosyltransferase (EC 2.5.1.6). Genes: metK (FYJ44_12625, A0A6L5XP44)
  L-methionine + ATP + H2O = S-adenosyl-L-methionine + phosphate + diphosphate [RHEA:21080]
